Organism: Eucalyptus grandis
Source: MapMan bin assignment (PLAZA 5.0)

Genes assigned to this bin (1):
- LOC104441234 (pentatricopeptide repeat-containing protein At1g30610, chloroplastic)

MapMan bin: RNA processing > organelle machinery > post-transcriptional gene expression regulation > plastidial mRNA processing factor (SOT5)
Identifier: 16.11.5.10
Parent bin: RNA processing > organelle machinery > post-transcriptional gene expression regulation
